Pathway: Taurine and hypotaurine metabolism - Barnesiella viscericola
KEGG pathway bvs00430
Organism: Barnesiella viscericola (Prokaryotes > Bacteria > Bacteroidota > Barnesiella)
Genes are placed on KEGG's reference pathway by orthology. The organism may not use every step.
Class: Metabolism > Metabolism of other amino acids

Phosphate acetyltransferase-acetate kinase pathway, acetyl-CoA => acetate (module M00579, complete in this genome):
(1) Acetyl-CoA <=> Acetyl phosphate. Acetyl-CoA + Orthophosphate <=> CoA + Acetyl phosphate (R00230, EC 2.3.1.8). Catalysed by phosphate acetyltransferase: BARVI_10040.
(2) Acetyl phosphate <=> Acetate. ATP + Acetate <=> ADP + Acetyl phosphate (R00315, EC 2.7.2.1). Catalysed by acetate kinase: BARVI_10035.

Further reactions:
  L-Cysteate => Taurine. L-Cysteate <=> Taurine + CO2 (R01682, EC 4.1.1.15). Catalysed by glutamate decarboxylase: BARVI_11535.
  L-Alanine <=> Pyruvate. L-Alanine + NAD+ + H2O <=> Pyruvate + Ammonia + NADH + H+ (R00396, EC 1.4.1.1). Catalysed by alanine dehydrogenase: BARVI_06630, BARVI_10795.
  3-Sulfino-L-alanine => Hypotaurine. 3-Sulfino-L-alanine <=> Hypotaurine + CO2 (R02466, EC 4.1.1.15). Catalysed by glutamate decarboxylase: BARVI_11535.

Compounds on the reference map, across all species:
Pyruvate; Acetyl-CoA; L-Glutamate; 2-Oxoglutarate; Acetate; L-Alanine; Acetaldehyde; Sulfite; L-Cysteine; Acetyl phosphate; Taurine; L-Cysteate; Hypotaurine; Sulfoacetaldehyde; 3-Sulfino-L-alanine; Cysteamine; Taurocyamine; N-Phosphotaurocyamine; Taurocholate; 2-Hydroxyethanesulfonate; 5-L-Glutamyl-taurine; Aminoacetaldehyde; Sulfoacetate; Sulfoacetyl-CoA

Modules complete in this genome:
  Phosphate acetyltransferase-acetate kinase pathway, acetyl-CoA => acetate (M00579)

Related pathways:
  Cysteine and methionine metabolism; Cyanoamino acid metabolism; Glutathione metabolism; Pyruvate metabolism; Sulfur metabolism
